Organism: Candidatus Peregrinibacteria bacterium, genome GCA_016699145.1 (Other_Bacteria); 1 of 11 orthologous groups of one pathway present.

- AspB, Alanine aminotransferase (COG0436; EC 2.6.1.2): IPG41_00745 (QQR55091.1, 440 aa)
Not found in this genome: IlvA (COG1171), IlvB (COG0028), IlvH (COG0440), IlvC (COG0059), IlvD (COG0129), LeuA (COG0119), LeuC (COG0065), LeuD (COG0066), IlvE (COG0115), TyrB (COG1448)

Pathway or system: Isoleucine, leucine, valine biosynthesis.
